L-arginine degradation via AST pathway in Gynuella sunshinyii YC6258

Class: Amino-acid degradation. Proteins placed by automatic annotation (unreviewed entries).

Sub-pathway: L-glutamate and succinate from L-arginine
Step 2 of 5: N-succinylarginine dihydrolase (EC 3.5.3.23). Genes: astB (YC6258_05600, A0A0C5VWD7)
  N(2)-succinyl-L-arginine + 2 H2O + 2 H(+) = N(2)-succinyl-L-ornithine + 2 NH4(+) + CO2 [RHEA:19533]
Step 4 of 5: succinylglutamate-semialdehyde dehydrogenase (EC 1.2.1.71). Genes: astD (YC6258_05601, A0A0C5W4U4)
  N-succinyl-L-glutamate 5-semialdehyde + NAD(+) + H2O = N-succinyl-L-glutamate + NADH + 2 H(+) [RHEA:10812]
Step 5 of 5: succinylglutamate desuccinylase (EC 3.5.1.96). Genes: astE (YC6258_01488, A0A0C5VH24)
  N-succinyl-L-glutamate + H2O = L-glutamate + succinate [RHEA:15169]
